Organism: Coprococcus hominis (ex Arizal et al. 2022). Proteins placed by automatic annotation (unreviewed entries).

Sub-pathway: dUMP from dCTP (dUTP route)
Step 2 of 2: dUTP diphosphatase (EC 3.6.1.23). Genes: dut (H9Q76_11755, A0A7G9FRC4)
  dUTP + H2O = dUMP + diphosphate + H(+) [RHEA:10248]

Pathway: dUMP biosynthesis (pyrimidine metabolism) in Coprococcus hominis (ex Arizal et al. 2022).
